Pathway: Aminoacyl-tRNA biosynthesis - Poseidonibacter lekithochrous
KEGG pathway alk00970
Organism: Poseidonibacter lekithochrous (Prokaryotes > Bacteria > Campylobacterota > Poseidonibacter)
The steps and any description are KEGG's general ones. This genome's genes are matched to them by orthology.
Class: Genetic Information Processing > Translation

Reactions:
  L-Tyrosine => L-Tyrosyl-tRNA(Tyr). ATP + L-Tyrosine + tRNA(Tyr) <=> AMP + Diphosphate + L-Tyrosyl-tRNA(Tyr) (R02918, EC 6.1.1.1). Catalysed by tyrosyl-tRNA synthetase: tyrS (ALEK_0951).
  L-Alanine => L-Alanyl-tRNA. ATP + L-Alanine + tRNA(Ala) <=> AMP + Diphosphate + L-Alanyl-tRNA (R03038, EC 6.1.1.7). Catalysed by alanyl-tRNA synthetase: alaS (ALEK_0396).
  L-Arginine => L-Arginyl-tRNA(Arg). ATP + L-Arginine + tRNA(Arg) <=> AMP + Diphosphate + L-Arginyl-tRNA(Arg) (R03646, EC 6.1.1.19). Catalysed by arginyl-tRNA synthetase: argS (ALEK_0319).
  L-Asparaginyl-tRNA(Asn) => L-Aspartyl-tRNA(Asn). L-Asparaginyl-tRNA(Asn) + L-Glutamate + Orthophosphate + ADP <=> L-Aspartyl-tRNA(Asn) + L-Glutamine + ATP + H2O (R04212, EC 6.3.5.6). Catalysed by aspartyl-tRNA(Asn)/glutamyl-tRNA(Gln) amidotransferase subunit A: gatA (ALEK_1586); aspartyl-tRNA(Asn)/glutamyl-tRNA(Gln) amidotransferase subunit B: gatB (ALEK_0054); aspartyl-tRNA(Asn)/glutamyl-tRNA(Gln) amidotransferase subunit C: gatC (ALEK_3125).
  L-Cysteine => L-Cysteinyl-tRNA(Cys). ATP + L-Cysteine + tRNA(Cys) <=> AMP + Diphosphate + L-Cysteinyl-tRNA(Cys) (R03650, EC 6.1.1.16). Catalysed by cysteinyl-tRNA synthetase: ALEK_3086.
  L-Glutamine => Glutaminyl-tRNA. ATP + L-Glutamine + tRNA(Gln) <=> AMP + Diphosphate + Glutaminyl-tRNA (R03652, EC 6.1.1.18). Catalysed by glutaminyl-tRNA synthetase: ALEK_2405.
  Glutaminyl-tRNA => L-Glutamyl-tRNA(Gln). Glutaminyl-tRNA + L-Glutamate + Orthophosphate + ADP <=> L-Glutamyl-tRNA(Gln) + L-Glutamine + ATP + H2O (R03905, EC 6.3.5.7). Catalysed by aspartyl-tRNA(Asn)/glutamyl-tRNA(Gln) amidotransferase subunit A: gatA; aspartyl-tRNA(Asn)/glutamyl-tRNA(Gln) amidotransferase subunit B: gatB; aspartyl-tRNA(Asn)/glutamyl-tRNA(Gln) amidotransferase subunit C: gatC.
  Glycine => Glycyl-tRNA(Gly). ATP + Glycine + tRNA(Gly) <=> AMP + Diphosphate + Glycyl-tRNA(Gly) (R03654, EC 6.1.1.14). Catalysed by glycyl-tRNA synthetase alpha chain: glyQ (ALEK_2875); glycyl-tRNA synthetase beta chain: glyS (ALEK_1816).
  L-Histidine => L-Histidyl-tRNA(His). ATP + L-Histidine + tRNA(His) <=> AMP + Diphosphate + L-Histidyl-tRNA(His) (R03655, EC 6.1.1.21). Catalysed by histidyl-tRNA synthetase: hisZ (ALEK_0151), hisS (ALEK_2183).
  L-Isoleucine => L-Isoleucyl-tRNA(Ile). ATP + L-Isoleucine + tRNA(Ile) <=> AMP + Diphosphate + L-Isoleucyl-tRNA(Ile) (R03656, EC 6.1.1.5). Catalysed by isoleucyl-tRNA synthetase: ileS (ALEK_0787).
  L-Leucine => L-Leucyl-tRNA. ATP + L-Leucine + tRNA(Leu) <=> AMP + Diphosphate + L-Leucyl-tRNA (R03657, EC 6.1.1.4). Catalysed by leucyl-tRNA synthetase: leuS (ALEK_0645).
  L-Lysine => L-Lysyl-tRNA. ATP + L-Lysine + tRNA(Lys) <=> AMP + Diphosphate + L-Lysyl-tRNA (R03658, EC 6.1.1.6). Catalysed by lysyl-tRNA synthetase, class II: lysS (ALEK_0961).
  L-Methionine => L-Methionyl-tRNA. ATP + L-Methionine + tRNA(Met) <=> AMP + Diphosphate + L-Methionyl-tRNA (R03659, EC 6.1.1.10). Catalysed by methionyl-tRNA synthetase: metS (ALEK_1833).
  L-Methionyl-tRNA + 10-Formyltetrahydrofolate <=> Tetrahydrofolate + N-Formylmethionyl-tRNA (R03940, EC 2.1.2.9). Catalysed by methionyl-tRNA formyltransferase: fmt (ALEK_2674).
  L-Phenylalanine => L-Phenylalanyl-tRNA(Phe). ATP + L-Phenylalanine + tRNA(Phe) <=> AMP + Diphosphate + L-Phenylalanyl-tRNA(Phe) (R03660, EC 6.1.1.20). Catalysed by phenylalanyl-tRNA synthetase alpha chain: pheS (ALEK_0444); phenylalanyl-tRNA synthetase beta chain: pheT (ALEK_0443).
  L-Proline => L-Prolyl-tRNA(Pro). ATP + L-Proline + tRNA(Pro) <=> AMP + Diphosphate + L-Prolyl-tRNA(Pro) (R03661, EC 6.1.1.15). Catalysed by prolyl-tRNA synthetase: proS (ALEK_0633).
  L-Serine => L-Seryl-tRNA(Ser). ATP + L-Serine + tRNA(Ser) <=> AMP + Diphosphate + L-Seryl-tRNA(Ser) (R03662, EC 6.1.1.11). Catalysed by seryl-tRNA synthetase: serS (ALEK_0562).
  L-Threonine => L-Threonyl-tRNA(Thr). ATP + L-Threonine + tRNA(Thr) <=> AMP + Diphosphate + L-Threonyl-tRNA(Thr) (R03663, EC 6.1.1.3). Catalysed by threonyl-tRNA synthetase: thrS (ALEK_0246).
  L-Tryptophan => L-Tryptophanyl-tRNA(Trp). ATP + L-Tryptophan + tRNA(Trp) <=> AMP + Diphosphate + L-Tryptophanyl-tRNA(Trp) (R03664, EC 6.1.1.2). Catalysed by tryptophanyl-tRNA synthetase: trpS (ALEK_0518).
  L-Valine => L-Valyl-tRNA(Val). ATP + L-Valine + tRNA(Val) <=> AMP + Diphosphate + L-Valyl-tRNA(Val) (R03665, EC 6.1.1.9). Catalysed by valyl-tRNA synthetase: valS (ALEK_0824).
  L-Aspartate => L-Aspartyl-tRNA(Asp). tRNA(Asp) + L-Aspartate + ATP <=> L-Aspartyl-tRNA(Asp) + Diphosphate + AMP (R05577, EC 6.1.1.12). Catalysed by aspartyl-tRNA synthetase: aspS (ALEK_1097).
  L-Glutamate => L-Glutamyl-tRNA(Glu). tRNA(Glu) + L-Glutamate + ATP <=> L-Glutamyl-tRNA(Glu) + Diphosphate + AMP (R05578, EC 6.1.1.17). Catalysed by glutamyl-tRNA synthetase: gltX2 (ALEK_0108), gltX1 (ALEK_1841).
  L-Serine => L-Seryl-tRNA(Sec). ATP + L-Serine + tRNA(Sec) <=> AMP + Diphosphate + L-Seryl-tRNA(Sec) (R08218, EC 6.1.1.11). Catalysed by seryl-tRNA synthetase: serS.
  L-Seryl-tRNA(Sec) => L-Selenocysteinyl-tRNA(Sec). L-Seryl-tRNA(Sec) + Selenophosphoric acid <=> L-Selenocysteinyl-tRNA(Sec) + Orthophosphate (R08219, EC 2.9.1.1). Catalysed by L-seryl-tRNA(Ser) seleniumtransferase: selA (ALEK_1305).

Other genes on the map:
  ALEK_2511: tRNA-Asn [K14220]
  ALEK_2512: tRNA-Asn [K14220]
  ALEK_2514: tRNA-Asn [K14220]
  ALEK_0769: tRNA-Asp [K14221]
  ALEK_0775: tRNA-Glu [K14224]
  ALEK_0783: tRNA-Glu [K14224]
  ALEK_0288: tRNA His [K14226]
  ALEK_2952: tRNA-Ile [K14227]
  ALEK_2932: tRNA-Phe [K14231]
  ALEK_2926: tRNA Trp [K14235]
